Pathway: Aminoacyl-tRNA biosynthesis - Caldicellulosiruptor kronotskyensis
KEGG pathway ckn00970
Organism: Caldicellulosiruptor kronotskyensis (Prokaryotes > Bacteria > other Bacillota > Caldicellulosiruptor)
The steps and any description are KEGG's general ones. This genome's genes are matched to them by orthology.
Class: Genetic Information Processing > Translation

Reactions:
L-Tyrosine => L-Tyrosyl-tRNA(Tyr). ATP + L-Tyrosine + tRNA(Tyr) <=> AMP + Diphosphate + L-Tyrosyl-tRNA(Tyr) (R02918, EC 6.1.1.1). Catalysed by tyrosyl-tRNA synthetase: Calkro_1768.
L-Alanine => L-Alanyl-tRNA. ATP + L-Alanine + tRNA(Ala) <=> AMP + Diphosphate + L-Alanyl-tRNA (R03038, EC 6.1.1.7). Catalysed by alanyl-tRNA synthetase: Calkro_1370.
L-Arginine => L-Arginyl-tRNA(Arg). ATP + L-Arginine + tRNA(Arg) <=> AMP + Diphosphate + L-Arginyl-tRNA(Arg) (R03646, EC 6.1.1.19). Catalysed by arginyl-tRNA synthetase: Calkro_0622.
L-Asparaginyl-tRNA(Asn) => L-Aspartyl-tRNA(Asn). L-Asparaginyl-tRNA(Asn) + L-Glutamate + Orthophosphate + ADP <=> L-Aspartyl-tRNA(Asn) + L-Glutamine + ATP + H2O (R04212, EC 6.3.5.6). Catalysed by aspartyl-tRNA(Asn)/glutamyl-tRNA(Gln) amidotransferase subunit A: Calkro_1890; aspartyl-tRNA(Asn)/glutamyl-tRNA(Gln) amidotransferase subunit B: Calkro_1889; aspartyl-tRNA(Asn)/glutamyl-tRNA(Gln) amidotransferase subunit C: Calkro_1891.
L-Cysteine => L-Cysteinyl-tRNA(Cys). ATP + L-Cysteine + tRNA(Cys) <=> AMP + Diphosphate + L-Cysteinyl-tRNA(Cys) (R03650, EC 6.1.1.16). Catalysed by cysteinyl-tRNA synthetase: Calkro_0393.
L-Glutamate => L-Glutamyl-tRNA(Gln). ATP + L-Glutamate + tRNA(Gln) <=> AMP + Diphosphate + L-Glutamyl-tRNA(Gln) (R03651, EC 6.1.1.24). Catalysed by nondiscriminating glutamyl-tRNA synthetase: Calkro_0391.
Glutaminyl-tRNA => L-Glutamyl-tRNA(Gln). Glutaminyl-tRNA + L-Glutamate + Orthophosphate + ADP <=> L-Glutamyl-tRNA(Gln) + L-Glutamine + ATP + H2O (R03905, EC 6.3.5.7). Catalysed by aspartyl-tRNA(Asn)/glutamyl-tRNA(Gln) amidotransferase subunit A: Calkro_1890; aspartyl-tRNA(Asn)/glutamyl-tRNA(Gln) amidotransferase subunit B: Calkro_1889; aspartyl-tRNA(Asn)/glutamyl-tRNA(Gln) amidotransferase subunit C: Calkro_1891.
Glycine => Glycyl-tRNA(Gly). ATP + Glycine + tRNA(Gly) <=> AMP + Diphosphate + Glycyl-tRNA(Gly) (R03654, EC 6.1.1.14). Catalysed by glycyl-tRNA synthetase: Calkro_1300.
L-Histidine => L-Histidyl-tRNA(His). ATP + L-Histidine + tRNA(His) <=> AMP + Diphosphate + L-Histidyl-tRNA(His) (R03655, EC 6.1.1.21). Catalysed by histidyl-tRNA synthetase: Calkro_2038.
L-Isoleucine => L-Isoleucyl-tRNA(Ile). ATP + L-Isoleucine + tRNA(Ile) <=> AMP + Diphosphate + L-Isoleucyl-tRNA(Ile) (R03656, EC 6.1.1.5). Catalysed by isoleucyl-tRNA synthetase: Calkro_1352.
L-Leucine => L-Leucyl-tRNA. ATP + L-Leucine + tRNA(Leu) <=> AMP + Diphosphate + L-Leucyl-tRNA (R03657, EC 6.1.1.4). Catalysed by leucyl-tRNA synthetase: Calkro_1446.
L-Lysine => L-Lysyl-tRNA. ATP + L-Lysine + tRNA(Lys) <=> AMP + Diphosphate + L-Lysyl-tRNA (R03658, EC 6.1.1.6). Catalysed by lysyl-tRNA synthetase, class II: Calkro_1967.
L-Methionine => L-Methionyl-tRNA. ATP + L-Methionine + tRNA(Met) <=> AMP + Diphosphate + L-Methionyl-tRNA (R03659, EC 6.1.1.10). Catalysed by methionyl-tRNA synthetase: Calkro_2311.
L-Methionyl-tRNA + 10-Formyltetrahydrofolate <=> Tetrahydrofolate + N-Formylmethionyl-tRNA (R03940, EC 2.1.2.9). Catalysed by methionyl-tRNA formyltransferase: Calkro_1654.
L-Phenylalanine => L-Phenylalanyl-tRNA(Phe). ATP + L-Phenylalanine + tRNA(Phe) <=> AMP + Diphosphate + L-Phenylalanyl-tRNA(Phe) (R03660, EC 6.1.1.20). Catalysed by phenylalanyl-tRNA synthetase alpha chain: Calkro_1418; phenylalanyl-tRNA synthetase beta chain: Calkro_1417.
L-Proline => L-Prolyl-tRNA(Pro). ATP + L-Proline + tRNA(Pro) <=> AMP + Diphosphate + L-Prolyl-tRNA(Pro) (R03661, EC 6.1.1.15). Catalysed by prolyl-tRNA synthetase: Calkro_2060.
L-Serine => L-Seryl-tRNA(Ser). ATP + L-Serine + tRNA(Ser) <=> AMP + Diphosphate + L-Seryl-tRNA(Ser) (R03662, EC 6.1.1.11). Catalysed by seryl-tRNA synthetase: Calkro_1782.
L-Threonine => L-Threonyl-tRNA(Thr). ATP + L-Threonine + tRNA(Thr) <=> AMP + Diphosphate + L-Threonyl-tRNA(Thr) (R03663, EC 6.1.1.3). Catalysed by threonyl-tRNA synthetase: Calkro_1852.
L-Tryptophan => L-Tryptophanyl-tRNA(Trp). ATP + L-Tryptophan + tRNA(Trp) <=> AMP + Diphosphate + L-Tryptophanyl-tRNA(Trp) (R03664, EC 6.1.1.2). Catalysed by tryptophanyl-tRNA synthetase: Calkro_1861.
L-Valine => L-Valyl-tRNA(Val). ATP + L-Valine + tRNA(Val) <=> AMP + Diphosphate + L-Valyl-tRNA(Val) (R03665, EC 6.1.1.9). Catalysed by valyl-tRNA synthetase: Calkro_1219.
L-Aspartate => L-Aspartyl-tRNA(Asp). tRNA(Asp) + L-Aspartate + ATP <=> L-Aspartyl-tRNA(Asp) + Diphosphate + AMP (R05577, EC 6.1.1.12). Catalysed by aspartyl-tRNA synthetase: Calkro_2037.
L-Glutamate => L-Glutamyl-tRNA(Glu). tRNA(Glu) + L-Glutamate + ATP <=> L-Glutamyl-tRNA(Glu) + Diphosphate + AMP (R05578, EC 6.1.1.17, 6.1.1.24). Catalysed by glutamyl-tRNA synthetase: Calkro_1732; nondiscriminating glutamyl-tRNA synthetase: Calkro_0391.
L-Serine => L-Seryl-tRNA(Sec). ATP + L-Serine + tRNA(Sec) <=> AMP + Diphosphate + L-Seryl-tRNA(Sec) (R08218, EC 6.1.1.11). Catalysed by seryl-tRNA synthetase: Calkro_1782.

Other genes on the map:
Calkro_R0026: tRNA-Ala [K14218]
Calkro_R0059: tRNA-Ala [K14218]
Calkro_R0045: tRNA-Arg [K14219]
Calkro_R0022: tRNA-Arg [K14219]
Calkro_R0017: tRNA-Arg [K14219]
Calkro_R0007: tRNA-Arg [K14219]
Calkro_R0019: tRNA-Asn [K14220]
Calkro_R0049: tRNA-Asp [K14221]
Calkro_R0046: tRNA-Cys [K14222]
Calkro_R0014: tRNA-Gln [K14223]
Calkro_R0023: tRNA-Gln [K14223]
Calkro_R0024: tRNA-Glu [K14224]
Calkro_R0002: tRNA-Glu [K14224]
Calkro_R0040: tRNA-Glu [K14224]
Calkro_R0031: tRNA-Gly [K14225]
Calkro_R0034: tRNA-Gly [K14225]
Calkro_R0047: tRNA-Gly [K14225]
Calkro_R0013: tRNA-His [K14226]
Calkro_R0027: tRNA-Ile [K14227]
Calkro_R0058: tRNA-Ile [K14227]
Calkro_R0041: tRNA-Leu [K14228]
Calkro_R0036: tRNA-Leu [K14228]
Calkro_R0018: tRNA-Leu [K14228]
Calkro_R0055: tRNA-Leu [K14228]
Calkro_R0037: tRNA-Leu [K14228]
Calkro_R0006: tRNA-Lys [K14229]
Calkro_R0001: tRNA-Lys [K14229]
Calkro_R0015: tRNA-Lys [K14229]
Calkro_R0020: tRNA-Met [K14230]
Calkro_R0038: tRNA-Met [K14230]
Calkro_R0039: tRNA-Met [K14230]
Calkro_R0048: tRNA-Phe [K14231]
Calkro_R0003: tRNA-Pro [K14232]
Calkro_R0051: tRNA-Pro [K14232]
Calkro_R0032: tRNA-Pro [K14232]
Calkro_R0012: tRNA-Ser [K14233]
Calkro_R0033: tRNA-Ser [K14233]
Calkro_R0011: tRNA-Ser [K14233]
Calkro_R0052: tRNA-Ser [K14233]
Calkro_R0005: tRNA-Thr [K14234]
Calkro_R0035: tRNA-Thr [K14234]
Calkro_R0043: tRNA-Thr [K14234]
Calkro_R0016: tRNA-Trp [K14235]
Calkro_R0004: tRNA-Tyr [K14236]
Calkro_R0030: tRNA-Val [K14237]
Calkro_R0050: tRNA-Val [K14237]

Compounds on the reference map, across all species:
L-Glutamate; Glycine; L-Alanine; L-Lysine; L-Aspartate; L-Arginine; L-Glutamine; L-Serine; L-Methionine; L-Tryptophan; L-Phenylalanine; L-Tyrosine; L-Cysteine; Tetrahydrofolate; L-Leucine; L-Histidine; L-Proline; L-Asparagine; L-Valine; L-Threonine; 10-Formyltetrahydrofolate; L-Isoleucine; L-Alanyl-tRNA; O-Phospho-L-serine; L-Lysyl-tRNA; L-Leucyl-tRNA; L-Arginyl-tRNA(Arg); Glutaminyl-tRNA; Glycyl-tRNA(Gly); L-Methionyl-tRNA; L-Seryl-tRNA(Ser); L-Valyl-tRNA(Val); L-Prolyl-tRNA(Pro); L-Tyrosyl-tRNA(Tyr); L-Aspartyl-tRNA(Asp); L-Glutamyl-tRNA(Glu); L-Histidyl-tRNA(His); L-Threonyl-tRNA(Thr); L-Cysteinyl-tRNA(Cys); L-Isoleucyl-tRNA(Ile); N-Formylmethionyl-tRNA; L-Asparaginyl-tRNA(Asn); L-Phenylalanyl-tRNA(Phe); L-Tryptophanyl-tRNA(Trp); L-Glutamyl-tRNA(Gln); L-Aspartyl-tRNA(Asn); L-Seryl-tRNA(Sec); L-Selenocysteinyl-tRNA(Sec); L-Pyrrolysine; O-Phosphoseryl-tRNA(Sec); O-Phosphoseryl-tRNA(Cys); L-Pyrrolysyl-tRNA(Pyl)
